Propanoate metabolism - Candidatus Filomicrobium marinum Y
KEGG pathway fiy00640
Organism: Candidatus Filomicrobium marinum Y (Prokaryotes > Bacteria > Alphaproteobacteria > Filomicrobium)
The steps and any description are KEGG's general ones. This genome's genes are matched to them by orthology.
Class: Metabolism > Carbohydrate metabolism

[Propanoyl-CoA metabolism, propanoyl-CoA => succinyl-CoA (module M00741, complete in this genome)]
1. Propanoyl-CoA => (S)-Methylmalonyl-CoA. ATP + Propanoyl-CoA + HCO3- <=> ADP + Orthophosphate + (S)-Methylmalonyl-CoA (R01859, EC 6.4.1.3). Catalysed by propionyl-CoA carboxylase alpha subunit: BN1229_v1_0478; propionyl-CoA carboxylase beta subunit: pccB (BN1229_v1_0472).
2. (S)-Methylmalonyl-CoA <=> (R)-Methylmalonyl-CoA. (R)-Methylmalonyl-CoA <=> (S)-Methylmalonyl-CoA (R02765, EC 5.1.99.1). Catalysed by methylmalonyl-CoA/ethylmalonyl-CoA epimerase: BN1229_v1_2916.
3. (R)-Methylmalonyl-CoA <=> Succinyl-CoA (R00833, EC 5.4.99.2). Catalysed by methylmalonyl-CoA mutase: yliK (BN1229_v1_2395), mutA (BN1229_v1_2396).

[Further reactions]
* Propenoyl-CoA <=> 3-Hydroxypropionyl-CoA. 3-Hydroxypropionyl-CoA <=> Propenoyl-CoA + H2O (R03045, EC 4.2.1.17). Catalysed by enoyl-CoA hydratase: paaF (BN1229_v1_0812), fadB (BN1229_v1_1287); 3-hydroxyacyl-CoA dehydrogenase / enoyl-CoA hydratase / 3-hydroxybutyryl-CoA epimerase: BN1229_v1_3032.
* 3-Oxopropanoate => Acetyl-CoA. 3-Oxopropanoate + CoA + NAD+ <=> Acetyl-CoA + CO2 + NADH + H+ (R00705, EC 1.2.1.18, 1.2.1.27). Catalysed by malonate-semialdehyde dehydrogenase (acetylating) / methylmalonate-semialdehyde dehydrogenase: mmsA (BN1229_v1_4031).
* 3-Oxopropanoate => Acetyl-CoA. 3-Oxopropanoate + CoA + NADP+ <=> Acetyl-CoA + CO2 + NADPH + H+ (R00706, EC 1.2.1.18). Catalysed by malonate-semialdehyde dehydrogenase (acetylating) / methylmalonate-semialdehyde dehydrogenase: mmsA.
* (Z)-But-2-ene-1,2,3-tricarboxylate <=> (2S,3R)-3-Hydroxybutane-1,2,3-tricarboxylate. (2S,3R)-3-Hydroxybutane-1,2,3-tricarboxylate <=> (Z)-But-2-ene-1,2,3-tricarboxylate + H2O (R04425, EC 4.2.1.99). Catalysed by aconitate hydratase A / 2-methylisocitrate dehydratase: acnA (BN1229_v1_1092).
* Propanoyl-CoA <=> Propionyladenylate. Propionyladenylate + CoA <=> AMP + Propanoyl-CoA (R00926, EC 6.2.1.1, 6.2.1.17). Catalysed by acetyl-CoA synthetase: acs (BN1229_v1_1182); propionyl-CoA synthetase: BN1229_v1_0139.
* Propionyladenylate <=> Propanoate. ATP + Propanoate <=> Diphosphate + Propionyladenylate (R01354, EC 6.2.1.1, 6.2.1.17). Catalysed by acetyl-CoA synthetase: acs; propionyl-CoA synthetase: BN1229_v1_0139.
* Propanoate <=> Propanoyl-CoA. ATP + Propanoate + CoA <=> ADP + Orthophosphate + Propanoyl-CoA (R00920, EC 6.2.1.13). Catalysed by acetate---CoA ligase (ADP-forming): BN1229_v1_0807.
* Propanoyl phosphate <=> Propanoyl-CoA. Propanoyl-CoA + Orthophosphate <=> Propanoyl phosphate + CoA (R00921, EC 2.3.1.8). Catalysed by phosphate acetyltransferase: pta (BN1229_v1_2688), pta (BN1229_v1_3810).
* Enzyme N6-(dihydrolipoyl)lysine => Enzyme N6-(lipoyl)lysine. Enzyme N6-(dihydrolipoyl)lysine + NAD+ <=> Enzyme N6-(lipoyl)lysine + NADH + H+ (R07618, EC 1.8.1.4). Catalysed by dihydrolipoyl dehydrogenase: lpd (BN1229_v1_1127), pdhL (BN1229_v1_2185).
* Propanoate <=> Propanoyl-CoA. Acetyl-CoA + Propanoate <=> Acetate + Propanoyl-CoA (R00928, EC 2.8.3.1). Catalysed by propionate CoA-transferase: BN1229_v1_2381.
* Propanoate <=> Propanoyl phosphate. ATP + Propanoate <=> ADP + Propanoyl phosphate (R01353, EC 2.7.2.1). Catalysed by acetate kinase: ackA (BN1229_v1_2687), ackA (BN1229_v1_3811).
* Propenoyl-CoA => Propanoyl-CoA. Propanoyl-CoA + NADP+ <=> Propenoyl-CoA + NADPH + H+ (R00919, EC 1.3.1.-). Catalysed by acrylyl-CoA reductase (NADPH): acuI (BN1229_v1_3073).
* 3-Oxopropanoate <=> beta-Alanine. L-Alanine + 3-Oxopropanoate <=> Pyruvate + beta-Alanine (R00907, EC 2.6.1.18). Catalysed by beta-alanine--pyruvate transaminase: BN1229_v1_0204.
* Acetyl-CoA => Malonyl-CoA. ATP + Acetyl-CoA + HCO3- <=> ADP + Orthophosphate + Malonyl-CoA (R00742, EC 6.4.1.2). Catalysed by acetyl-CoA carboxylase, biotin carboxylase subunit: accC (BN1229_v1_0022); acetyl-CoA carboxylase carboxyl transferase subunit alpha: accA (BN1229_v1_0779); acetyl-CoA carboxylase carboxyl transferase subunit beta: accD (BN1229_v1_1744); acetyl-CoA carboxylase biotin carboxyl carrier protein: accB (BN1229_v1_0021).
* Malonyl-CoA => Acetyl-CoA. Malonyl-CoA <=> Acetyl-CoA + CO2 (R00233, EC 4.1.1.9). Catalysed by malonyl-CoA decarboxylase: BN1229_v1_3257.
* (S)-Methylmalonyl-CoA => Propanoyl-CoA. (S)-Methylmalonyl-CoA <=> Propanoyl-CoA + CO2 (R00923, EC 4.1.1.-). Catalysed by methylmalonyl-CoA decarboxylase: ygfG (BN1229_v1_3803).
* (S)-Methylmalonate semialdehyde => Propanoyl-CoA. (S)-Methylmalonate semialdehyde + CoA + NAD+ <=> Propanoyl-CoA + CO2 + NADH + H+ (R00935, EC 1.2.1.27). Catalysed by malonate-semialdehyde dehydrogenase (acetylating) / methylmalonate-semialdehyde dehydrogenase: mmsA.
* Succinate <=> Succinyl-CoA. ATP + Succinate + CoA <=> ADP + Orthophosphate + Succinyl-CoA (R00405, EC 6.2.1.5). Catalysed by succinyl-CoA synthetase alpha subunit: sucD (BN1229_v1_1124), sucD (BN1229_v1_3386), sucD (BN1229_v1_3569); succinyl-CoA synthetase beta subunit: BN1229_v1_0750, sucC (BN1229_v1_1123), sucC (BN1229_v1_3570).
* (S)-Lactate <=> Lactoyl-CoA. Lactoyl-CoA + Propanoate <=> (S)-Lactate + Propanoyl-CoA (R01449, EC 2.8.3.1). Catalysed by propionate CoA-transferase: BN1229_v1_2381.

[Compounds on the reference map, across all species]
Acetyl-CoA; Succinate; Thiamin diphosphate; Malonyl-CoA; Succinyl-CoA; beta-Alanine; Propanoyl-CoA; 2-Oxobutanoate; Glycerone phosphate; Propanoate; (S)-Lactate; 3-Oxopropanoate; (S)-Lactaldehyde; Propanal; Acrylic acid; Methylglyoxal; Propane-1,2-diol; (S)-Methylmalonyl-CoA; Propynoate; Lactoyl-CoA; Propenoyl-CoA; 3-Hydroxypropanoate; (R)-Methylmalonyl-CoA; Methylmalonate; 2-Methylcitrate; beta-Alanyl-CoA; Propanoyl phosphate; (Z)-But-2-ene-1,2,3-tricarboxylate; (2S,3R)-3-Hydroxybutane-1,2,3-tricarboxylate; Hydroxyacetone; 3-Hydroxypropionyl-CoA; Propane-1-ol; Propionyladenylate; 2-Hydroxybutanoic acid; 3-Oxopropionyl-CoA; (S)-Methylmalonate semialdehyde; Enzyme N6-(lipoyl)lysine; Enzyme N6-(dihydrolipoyl)lysine; 2-(alpha-Hydroxypropyl)thiamine diphosphate; Enzyme N6-(S-propyldihydrolipoyl)lysine; 2-Methyl-trans-aconitate

[Modules complete in this genome]
* Propanoyl-CoA metabolism, propanoyl-CoA => succinyl-CoA (M00741)

[Related pathways]
* Glycolysis / Gluconeogenesis; Citrate cycle (TCA cycle); Glycine, serine and threonine metabolism; Cysteine and methionine metabolism; Valine, leucine and isoleucine degradation; beta-Alanine metabolism; Pyruvate metabolism; C5-Branched dibasic acid metabolism; Pantothenate and CoA biosynthesis
